Polyunsaturated fatty acid biosynthesis in Phainopepla nitens

Class: Lipid metabolism. Proteins placed by automatic annotation (unreviewed entries).

Other members. Genes: Fads2 (PHANIT_R04946, A0A7L1UMZ4)
